Protein biosynthesis > ribosome biogenesis > small ribosomal subunit (SSU) > SSU proteome > component RPS14
Oryza sativa ssp. japonica, MapMan bin assignment (PLAZA 5.0)

Identifier: 17.1.3.1.15
Parent bin: Protein biosynthesis > ribosome biogenesis > small ribosomal subunit (SSU) > SSU proteome

Genes assigned to this bin (3):
- LOC4329563 (small ribosomal subunit protein uS11y)
- LOC4328392 (small ribosomal subunit protein uS11z)
- LOC4335791 (small ribosomal subunit protein uS11y)
